Organism: Cyanidioschyzon merolae
Source: MapMan bin assignment (Mercator4 X4, Ensembl Plants 39)

Genes assigned to this bin (1):
- CYME_CMQ241C (probable plastid-specific ribosomal protein PSRP-1 precursor)

MapMan bin: Protein biosynthesis > organelle translation machineries > plastidial ribosome > plastidial ribosome-associated proteins > hibernation-promoting factor (PSRP1)
Identifier: 17.6.2.3.1
Parent bin: Protein biosynthesis > organelle translation machineries > plastidial ribosome > plastidial ribosome-associated proteins
